Organism: Denitrobaculum tricleocarpae. Proteins placed by automatic annotation (unreviewed entries).

Sub-pathway: UDP-alpha-D-glucuronate from UDP-alpha-D-glucose
Step 1 of 1: UDP-glucose 6-dehydrogenase (EC 1.1.1.22). Genes: FKG95_07500 (A0A545TXW9)
  UDP-alpha-D-glucose + 2 NAD(+) + H2O = UDP-alpha-D-glucuronate + 2 NADH + 3 H(+) [RHEA:23596]

Pathway: UDP-alpha-D-glucuronate biosynthesis (nucleotide-sugar biosynthesis) in Denitrobaculum tricleocarpae.
